EMBL GEMs Alkalibacterium subtropicum DSM 23664: genome-scale metabolic model of Alkalibacterium subtropicum DSM 23664
Built automatically with CarveMe from the RefSeq genome (Machado et al. 2018, PMID 30192979).

The model has 1408 reactions, 1040 metabolites and 510 genes. Metabolites by compartment: cytosol 690, extracellular space 179, periplasm 171.
The model file names no subsystems; reactions are grouped by the subsystem or pathway that their identifiers have in BiGG, VMH, KEGG or MetaCyc, so a group may be only a fragment of its pathway.

Subsystems (reactions, genes):
- Exchange and demand reactions: 178, 0
- Glycerophospholipid metabolism: 127, 12
- Cell Envelope Biosynthesis: 108, 32
- Transport, Inner Membrane: 100, 30
- Nucleotide Salvage Pathway: 99, 51
- Transport: 84, 81
- Transport, Outer Membrane Porin: 81, 2
- Alternate Carbon Metabolism: 73, 64
- Cofactor and Prosthetic Group Biosynthesis: 68, 48
- Membrane Lipid Metabolism: 39, 7
- Inorganic Ion Transport and Metabolism: 38, 10
- Transport, extracellular: 29, 18
- Glycolysis / Gluconeogenesis: 21, 30
- Purine and Pyrimidine Biosynthesis: 14, 11
- Methionine Metabolism: 14, 8
- Carbohydrates and related molecules: 13, 10
- Cysteine Metabolism: 11, 8
- Oxidative Phosphorylation: 11, 10
- Nucleotides and nucleic acids: 10, 3
- Arginine and proline metabolism: 10, 7
- Threonine and Lysine Metabolism: 10, 11
- Histidine metabolism: 10, 11
- Reactions with no subsystem: 10, 6
- Folate Metabolism: 10, 9
- Pentose phosphate pathway: 10, 9
- Transport, Outer Membrane: 9, 2
- Amino acids and related molecules: 9, 4
- Membrane Metabolism: 9, 0
- PHAs Metabolism: 8, 0
- Pyruvate metabolism: 8, 6
- Aromatic Compound degradation: 7, 0
- Sterol Biosynthesis: 6, 3
- Glycine and Serine Metabolism: 6, 6
- Valine, leucine and isoleucine degradation: 6, 5
- Murein Biosynthesis: 6, 4
- Starch and sucrose metabolism: 5, 5
- Central Metabolism: 5, 5
- Valine, leucine, and isoleucine metabolism: 5, 2
- Tyrosine, Tryptophan, and Phenylalanine Metabolism: 5, 2
- Butanoate metabolism: 4, 3
- 4 hydroxyphenylacetate catabolism: 4, 1
- Murein Recycling: 4, 2
- Alanine and Aspartate Metabolism: 4, 4
- Methylglyoxal Metabolism: 4, 8
- Galactose metabolism: 4, 4
- Glyoxylate and dicarboxylate metabolism: 4, 2
- Pyrimidine metabolism: 4, 3
- Tyrosine metabolism: 3, 1
- Vitamins and Cofactor Biosynthesis: 3, 2
- Nucleotide Metabolism: 3, 5
- TCA cycle: 3, 3
- Citric Acid Cycle: 3, 1
- Amino Acid Metabolism: 3, 3
- Glycerolipid metabolism: 3, 5
- Nitrogen metabolism: 3, 1
- Folate biosynthesis: 3, 0
- Polyprenyl Metabolism: 3, 1
- Fatty Acid Metabolism: 3, 0
- Fatty acid synthesis: 3, 0
- Energy Metabolism: 3, 1
- Glycine, serine, alanine, and threonine metabolism: 3, 1
- Anaplerotic Reactions: 3, 4
- NAD Metabolism: 3, 4
- ATP-driven transport: 2, 3
- Purine metabolism: 2, 2
- Riboflavin metabolism: 2, 2
- Phosphate and sulfur: 2, 0
- Membrane bioenergetics: 2, 0
- Glutamate metabolism: 2, 2
- Glucan Metabolism: 2, 1
- Mannitol Metabolism: 2, 0
- Biomass and maintenance functions: 2, 3
- Respiration: 2, 2
- Xylan Metabolism: 2, 1
- Benzoate degradation: 1, 1
- Lipids: 1, 0
- Pyruvate Met: 1, 1
- Nucleotides: 1, 2
- Stickland Reaction: 1, 1
- Redox Metabolism: 1, 1
- Alanine, aspartate and glutamate metabolism: 1, 1
- Secondary transporters: 1, 0
- Other Amino Acid Metabolism: 1, 1
- Phenylacetyl-CoA pathway: 1, 0
- Tetrahydrobiopterin: 1, 1
- Fructose and mannose metabolism: 1, 1
- Glycine, serine and threonine metabolism: 1, 2
- One carbon pool by folate: 1, 2
- Putative Transporters: 1, 0
- Glyoxylate Metabolism: 1, 1
- Glutathione metabolism: 1, 1
- Terpenoid backbone biosynthesis: 1, 0
- Channel-type facilitator: 1, 5
- Laminarine Metabolism: 1, 1
- 1 2 Propanediol Catabolism: 1, 0
- Nicotinate and nicotinamide metabolism: 1, 1
- Aromatic Acid Breakdown: 1, 1
- Phenylalanine metabolism: 1, 0
- Homogentisate Pathway: 1, 0
- Propanoate metabolism: 1, 0
- Starch metabolism: 1, 1
- Vitamin B6 metabolism: 1, 1
- Raffinose Metabolism: 1, 2
- Alternate Carbon source: 1, 1
- Pentose and glucuronate interconversions: 1, 0
- Cofactor and Prosthetic Group Metabolism: 1, 3
- Tryptophan metabolism: 1, 2
- Aminosugar metabolism: 1, 1

Biomass reaction Biomass reaction: 0.000215957 10-Formyltetrahydrofolate + 0.497466 L-Alanine + 0.000215957 S-Adenosyl-L-methionine + 0.286451 L-Arginine + 0.233442 L-Asparagine + 0.233442 L-Aspartate + 52.4155 ATP + 0.00504062 Calcium + 0.00504062 Chloride + 0.000557809 Coenzyme A + 9.68419e-05 Co2+ + 0.129292 CTP + 0.000686609 Cu2+ + 0.0886878 L-Cysteine + 0.0253397 DATP + 0.0261638 DCTP + 0.0261638 DGTP + 0.0253397 DTTP + 0.000215957 Flavin adenine dinucleotide oxidized + 0.00650293 Fe2+ + 0.00756142 Fe3+ + 0.254849 L-Glutamine + 0.254849 L-Glutamate + 0.59329 Glycine + 0.208303 GTP + 47.0666 H2O + 0.0917461 L-Histidine + 0.281354 L-Isoleucine + 0.189029 Potassium + 0.436303 L-Leucine + 0.332324 L-Lysine + 0.148832 L-Methionine + 0.00840103 Magnesium + 0.000215957 5,10-Methylenetetrahydrofolate + 0.000669178 Mn2+ + 9.68419e-05 Menaquinol 8 + 0.00177318 Nicotinamide adenine dinucleotide + 0.000432883 Nicotinamide adenine dinucleotide phosphate + 0.179414 L-Phenylalanine + 0.214074 L-Proline + 0.000215957 Pyridoxal 5'-phosphate + 0.000215957 Riboflavin + 0.208977 L-Serine + 0.004201 Sulfate + 0.000215957 5,6,7,8-Tetrahydrofolate + 0.000215957 Thiamine diphosphate + 0.245675 L-Threonine + 0.0550478 L-Tryptophan + 0.133541 L-Tyrosine + 0.0968419 Undecaprenyl-diphospho-N-acetylmuramoyl-(N-acetylglucosamine)-L-ala-D-glu-meso-2,6-diaminopimeloyl-D-ala-D-ala + 0.139553 UTP + 0.409798 L-Valine + 0.000330231 Zinc => 52.2462 ADP + 52.2462 H+ + 52.242 Phosphate + 0.749462 Diphosphate